Glutathione metabolism in Ptilorrhoa leucosticta

Class: Sulfur metabolism. Proteins placed by automatic annotation (unreviewed entries).

Member: gamma-glutamyltransferase (EC 2.3.2.2); glutathione gamma-glutamate hydrolase (EC 3.4.19.13). Genes: Ggt5 (PTILEU_R04477, A0A7K8M086)
  an N-terminal (5-L-glutamyl)-[peptide] + an alpha-amino acid = 5-L-glutamyl amino acid + an N-terminal L-alpha-aminoacyl-[peptide] [RHEA:23904]
  an S-substituted glutathione + H2O = an S-substituted L-cysteinylglycine + L-glutamate [RHEA:59468]
  glutathione + H2O = L-cysteinylglycine + L-glutamate [RHEA:28807]
Member: glutathione gamma-glutamate hydrolase (EC 3.4.19.13); gamma-glutamyltransferase (EC 2.3.2.2). Genes: Ggt1 (PTILEU_R07280, A0A7K8M0R2)
  glutathione + H2O = L-cysteinylglycine + L-glutamate [RHEA:28807]
  an S-substituted glutathione + H2O = an S-substituted L-cysteinylglycine + L-glutamate [RHEA:59468]
  an N-terminal (5-L-glutamyl)-[peptide] + an alpha-amino acid = 5-L-glutamyl amino acid + an N-terminal L-alpha-aminoacyl-[peptide] [RHEA:23904]
